Quorum sensing - Empedobacter brevis
KEGG pathway ebv02024
Organism: Empedobacter brevis (Prokaryotes > Bacteria > Bacteroidota > Empedobacter)
Genes are placed on KEGG's reference pathway by orthology. The organism may not use every step.
Class: Cellular Processes > Cellular community - prokaryotes

[Genes]
- F0358_05980: anthranilate synthase component I family protein [K01657; EC 4.1.3.27]
- F0358_05975: aminodeoxychorismate/anthranilate synthase component II [K01658; EC 4.1.3.27]
- F0358_11355: long-chain fatty acid--CoA ligase [K01897; EC 6.2.1.3]
- F0358_12490: long-chain fatty acid--CoA ligase [K01897; EC 6.2.1.3]
- F0358_12495: long-chain fatty acid--CoA ligase [K01897; EC 6.2.1.3]
- ribD (F0358_11070): bifunctional diaminohydroxyphosphoribosylaminopyrimidine deaminase/5-amino-6-(5-phosphoribosylamino)uracil reductase RibD [K11752; EC 3.5.4.26, 1.1.1.193]
- F0358_05735: TolC family protein [K18139]
- F0358_12305: efflux transporter outer membrane subunit [K18139]
- F0358_15350: efflux transporter outer membrane subunit [K18139]
- F0358_02880: peptidase domain-containing ABC transporter [K20344]
- F0358_02885: HlyD family efflux transporter periplasmic adaptor subunit [K20345]
- F0358_17030: ABC transporter substrate-binding protein [K02035]
- F0358_01570: ABC transporter permease [K02033]
- F0358_07825: ABC transporter permease [K02034]
- F0358_05615: ABC transporter ATP-binding protein [K02031]
- yidC (F0358_02100): membrane protein insertase YidC [K03217]
- secD (F0358_14760): protein translocase subunit SecD [K12257]
- secE (F0358_02545): preprotein translocase subunit SecE [K03073]
- secG (F0358_07625): preprotein translocase subunit SecG [K03075]
- secY (F0358_01895): preprotein translocase subunit SecY [K03076]
- yajC (F0358_02295): preprotein translocase subunit YajC [K03210]
- secA (F0358_09985): preprotein translocase subunit SecA [K03070; EC 7.4.2.8]
- ftsY (F0358_01780): signal recognition particle-docking protein FtsY [K03110]
- F0358_12915: signal recognition particle protein [K03106; EC 3.6.5.4]
